Target: Pou3f1
Organism: Mus musculus (translated from human by orthology)
Identifier: P21952
Protein name: POU domain, class 3, transcription factor 1

Regulation collected from pathway and interaction resources:
Hmga1 (High mobility group protein HMG-I/HMG-Y) activates Pou3f1 [HPRD, SIGNOR; PMID 7791781]
Hmgb2 (High mobility group protein B2) activates Pou3f1 [HPRD, SIGNOR; PMID 7720710]
Trim28 (Transcription intermediary factor 1-beta) regulates transcription of Pou3f1 [PAZAR; PMID 17542650]